Organism: Ceratophyllum demersum
Source: MapMan bin assignment (PLAZA 5.0)

Genes assigned to this bin (1):
- CDE08G1484

MapMan bin: RNA processing > organelle machinery > pre-mRNA splicing > plastidial RNA splicing > group-II intron splicing > CRS2-CAF splicing factor complexes > component CRS2
Identifier: 16.11.4.1.1.9.1
Parent bin: RNA processing > organelle machinery > pre-mRNA splicing > plastidial RNA splicing > group-II intron splicing > CRS2-CAF splicing factor complexes
